UMP biosynthesis via de novo pathway in Strongyloides papillosus

Class: Pyrimidine metabolism. Proteins placed by automatic annotation (unreviewed entries).

Sub-pathway: (S)-dihydroorotate from bicarbonate
Step 2 of 3: aspartate carbamoyltransferase (EC 2.1.3.2); carbamoyl-phosphate synthase (glutamine-hydrolyzing) (EC 6.3.5.5); dihydroorotase (EC 3.5.2.3); carbamoyl-phosphate synthase (ammonia) (EC 6.3.4.16); glutaminase (EC 3.5.1.2). Genes: A0A0N5BUK1
  carbamoyl phosphate + L-aspartate = N-carbamoyl-L-aspartate + phosphate + H(+) [RHEA:20013]
  hydrogencarbonate + L-glutamine + 2 ATP + H2O = carbamoyl phosphate + L-glutamate + 2 ADP + phosphate + 2 H(+) [RHEA:18633]
  (S)-dihydroorotate + H2O = N-carbamoyl-L-aspartate + H(+) [RHEA:24296]
  hydrogencarbonate + NH4(+) + 2 ATP = carbamoyl phosphate + 2 ADP + phosphate + 2 H(+) [RHEA:18029]
  L-glutamine + H2O = L-glutamate + NH4(+) [RHEA:15889]

Sub-pathway: orotate from (S)-dihydroorotate (quinone route)
Step 1 of 1: dihydroorotate dehydrogenase (quinone) (EC 1.3.5.2). Genes: A0A0N5CB32
  (S)-dihydroorotate + a quinone = orotate + a quinol [RHEA:30187]

Not placed at a step:
Member: dihydropyrimidine dehydrogenase (NADP(+)) (EC 1.3.1.2). Genes: A0A0N5BXL5
  5,6-dihydrouracil + NADP(+) = uracil + NADPH + H(+) [RHEA:18093]
Other members. Genes: A0A0N5B6F1, A0A0N5B6F2, A0A0N5C6H2
